Pantothenate and CoA biosynthesis - Marinobacterium aestuarii
KEGG pathway mars00770
Organism: Marinobacterium aestuarii (Prokaryotes > Bacteria > other Gammaproteobacteria > Marinobacterium)
The steps and any description are KEGG's general ones. This genome's genes are matched to them by orthology.
Class: Metabolism > Metabolism of cofactors and vitamins

[Coenzyme A biosynthesis, pantothenate => CoA (module M00120, complete in this genome)]
Step 1: Pantothenate => D-4'-Phosphopantothenate. ATP + Pantothenate <=> ADP + D-4'-Phosphopantothenate (R03018, EC 2.7.1.33). Catalysed by type III pantothenate kinase: A8C75_21545.
Step 2: D-4'-Phosphopantothenate => (R)-4'-Phosphopantothenoyl-L-cysteine. CTP + D-4'-Phosphopantothenate + L-Cysteine <=> CMP + Diphosphate + (R)-4'-Phosphopantothenoyl-L-cysteine (R04231, EC 6.3.2.5). Catalysed by phosphopantothenoylcysteine decarboxylase / phosphopantothenate---cysteine ligase: A8C75_20265.
Step 3: (R)-4'-Phosphopantothenoyl-L-cysteine => Pantetheine 4'-phosphate. (R)-4'-Phosphopantothenoyl-L-cysteine <=> Pantetheine 4'-phosphate + CO2 (R03269, EC 4.1.1.36). Catalysed by phosphopantothenoylcysteine decarboxylase / phosphopantothenate---cysteine ligase: A8C75_20265.
Step 4: Pantetheine 4'-phosphate <=> Dephospho-CoA. ATP + Pantetheine 4'-phosphate <=> Diphosphate + Dephospho-CoA (R03035, EC 2.7.7.3). Catalysed by pantetheine-phosphate adenylyltransferase: A8C75_00365.
Step 5: Dephospho-CoA => CoA. ATP + Dephospho-CoA <=> ADP + CoA (R00130, EC 2.7.1.24). Catalysed by dephospho-CoA kinase: A8C75_05325.

[Pantothenate biosynthesis, valine/L-aspartate => pantothenate (module M00119, partly present)]
Step 1: L-Valine <=> 3-Methyl-2-oxobutanoic acid. L-Valine + 2-Oxoglutarate <=> 3-Methyl-2-oxobutanoic acid + L-Glutamate (R01214, EC 2.6.1.42). Catalysed by branched-chain amino acid aminotransferase: A8C75_01220.
Step 2: 3-Methyl-2-oxobutanoic acid => 2-Dehydropantoate. 5,10-Methylenetetrahydrofolate + 3-Methyl-2-oxobutanoic acid + H2O <=> Tetrahydrofolate + 2-Dehydropantoate (R01226, EC 2.1.2.11). Catalysed by 3-methyl-2-oxobutanoate hydroxymethyltransferase: A8C75_22185.
Step 3: 2-Dehydropantoate <=> (R)-Pantoate. (R)-Pantoate + NADP+ <=> 2-Dehydropantoate + NADPH + H+ (R02472, EC 1.1.1.169). Catalysed by 2-dehydropantoate 2-reductase: A8C75_05915, A8C75_03215.
Step 4: New starting compound: L-Aspartate => beta-Alanine. Reaction R00489. No gene is listed for this step.
Step 5: (R)-Pantoate + beta-Alanine => Pantothenate. ATP + (R)-Pantoate + beta-Alanine <=> AMP + Diphosphate + Pantothenate (R02473, EC 6.3.2.1). Catalysed by pantoate--beta-alanine ligase: A8C75_22190.

[Further reactions]
* 3-Aminopropanal => beta-Alanine. 3-Aminopropanal + NAD+ + H2O <=> beta-Alanine + NADH + H+ (R00904, EC 1.2.1.3). Catalysed by aldehyde dehydrogenase (NAD+): A8C75_18000, A8C75_11505, A8C75_00670.
* Pantetheine 4'-phosphate <=> Dephospho-CoA. Dephospho-CoA + H2O <=> Pantetheine 4'-phosphate + AMP (R03036, EC 3.6.1.9). Catalysed by nucleoside triphosphate diphosphatase: A8C75_17295.
* CoA + Apo-[acyl-carrier protein] => Acyl-carrier protein + Adenosine 3',5'-bisphosphate. CoA + Apo-[acyl-carrier protein] <=> Adenosine 3',5'-bisphosphate + Acyl-carrier protein (R01625, EC 2.7.8.7, 2.7.8.-). Catalysed by holo-[acyl-carrier protein] synthase: A8C75_17310; 4'-phosphopantetheinyl transferase: A8C75_03350.
* Acyl-carrier protein => Pantetheine 4'-phosphate + Apo-[acyl-carrier protein]. Acyl-carrier protein + H2O <=> Pantetheine 4'-phosphate + Apo-[acyl-carrier protein] (R01623, EC 3.1.4.14). Catalysed by acyl carrier protein phosphodiesterase: A8C75_13255.
* Pyruvate => (S)-2-Acetolactate. (S)-2-Acetolactate + CO2 <=> 2 Pyruvate (R00226, EC 2.2.1.6). Catalysed by acetolactate synthase I/II/III large subunit: A8C75_00645, A8C75_10550; acetolactate synthase I/III small subunit: A8C75_00640.
* (S)-2-Acetolactate => (R)-2,3-Dihydroxy-3-methylbutanoate. (R)-2,3-Dihydroxy-3-methylbutanoate + NADP+ <=> (S)-2-Acetolactate + NADPH + H+ (R04439, EC 1.1.1.86). Catalysed by ketol-acid reductoisomerase: A8C75_13745.
* (R)-2,3-Dihydroxy-3-methylbutanoate => 3-Methyl-2-oxobutanoic acid. (R)-2,3-Dihydroxy-3-methylbutanoate <=> 3-Methyl-2-oxobutanoic acid + H2O (R04441, EC 4.2.1.9). Catalysed by dihydroxy-acid dehydratase: A8C75_01165.
* 5,6-Dihydrouracil => 3-Ureidopropionate. 5,6-Dihydrouracil + H2O <=> 3-Ureidopropionate (R02269, EC 3.5.2.2). Catalysed by dihydropyrimidinase: A8C75_03665, A8C75_17740.
* 3-Ureidopropionate => beta-Alanine. 3-Ureidopropionate + H2O <=> beta-Alanine + CO2 + Ammonia (R00905, EC 3.5.1.6). Catalysed by beta-ureidopropionase / N-carbamoyl-L-amino-acid hydrolase: A8C75_03600, A8C75_14405.
* Pantetheine => Pantetheine 4'-phosphate. ATP + Pantetheine <=> ADP + Pantetheine 4'-phosphate (R02971, EC 2.7.1.33). Catalysed by type III pantothenate kinase: A8C75_21545.
* N-((R)-Pantothenoyl)-L-cysteine => (R)-4'-Phosphopantothenoyl-L-cysteine. ATP + N-((R)-Pantothenoyl)-L-cysteine <=> ADP + (R)-4'-Phosphopantothenoyl-L-cysteine (R04391, EC 2.7.1.33). Catalysed by type III pantothenate kinase: A8C75_21545.

[Modules complete in this genome]
* Valine/isoleucine biosynthesis, pyruvate => valine / 2-oxobutanoate => isoleucine (M00019)
* Coenzyme A biosynthesis, pantothenate => CoA (M00120)
